Phytic acid biosynthesis (lipid-independent)

Organism: Rosa chinensis
Source: Plant Reactome R-RCH-1119434; GO: obsolete myo-inositol hexakisphosphate biosynthetic process, lipid-independent (GO:0033548)

Inferred computationally, by protein orthology, from the curated rice pathway; names of forms and residue numbers follow that pathway's proteins.

Parent pathway: Phytic acid biosynthesis

Steps, following the curated links (steps without a link are placed after those that make their inputs):

Step 1: Conversion of InsP3 into InsP4
I(3,4,6)P3 + ATP => I(3,4,5,6)P4 + ADP
Location: cytosol
Enzyme or catalyst: ITPK, inositol-1,3,4-trisphosphate 5-kinase activity (EC 2.7.1.159)
Where:
  I(3,4,6)P3 = 1D-myo-inositol 3,4,6-trisphosphate
  I(3,4,5,6)P4 = 1D-myo-inositol 3,4,5,6-tetrakisphosphate(8-)
  ITPK = any of LOC112172788, Homologues of ITPK5, LOC112186341
  Homologues of ITPK5 = any of LOC112172949, LOC112177047
Leads to: step 2

Step 2: Conversion of InsP4 into InsP5
I(3,4,5,6)P4 + ATP => I(1,3,4,5,6)P5 + ADP
Location: cytosol
Enzyme or catalyst: ITPK, inositol-3,4,5,6-tetrakisphosphate 1-kinase activity (EC 2.7.1.134)
Where:
  I(1,3,4,5,6)P5 = myo-inositol 1,3,4,5,6-pentakisphosphate(10-)

Step 3: Conversion of Glu-6P into Inositol-3P
Glc6P => I3P
Location: cytosol
Enzyme or catalyst: LOC112187760, inositol-3-phosphate synthase activity (EC 5.5.1.4)
Where:
  Glc6P = D-glucopyranose 6-phosphate
  I3P = 1D-myo-inositol 3-phosphate

Step 4: Conversion of Inositol-3P into Myo-Inositol
I3P + H2O => Ins + Pi
Location: cytosol
Enzyme or catalyst: Homologues of IMP-1, inositol monophosphate 1-phosphatase activity (EC 3.1.3.25)
Where:
  Ins = myo-inositol
  Homologues of IMP-1 = any of LOC112172659, LOC112167446

Members (7): LOC112167446, LOC112172659, LOC112172788, LOC112172949, LOC112177047, LOC112186341, LOC112187760